# Tnfsf11
Organism: Mus musculus (translated from human by orthology)
Modification: phosphorylation
Evidence: text mining, prediction, high-throughput screens or automatic expansion of pathway diagrams; not curated as such by hand; the effect may be indirect
Protein name: Tumor necrosis factor ligand superfamily member 11

Proteins and sites reported downstream:
Bcl2: Ser70 [REACH; PMID 35183115]
Chuk: Ser176 [REACH; PMID 31300317]; Ser180 [REACH; PMID 31300317]
Gsk3b: Ser9 [REACH, Sparser; PMID 26638989]
Nfkbia: Ser32 [REACH; PMID 31300317]
Rela: Ser276 [Sparser; PMID 19828731]; Ser534 [REACH, Sparser; PMID 23266528, 25647268]; Ser538 [REACH, Sparser; PMID 23266528, 25647268]
Stat1: Ser727 [REACH, Sparser; PMID 15585657, 30275408]
Stat3: Tyr704 [Sparser; PMID 32527985]; Tyr705 [Sparser; PMID 32527985]; Ser727 [Sparser; PMID 27447722]